Glycerophospholipid metabolism in Thermodesulfatator atlanticus DSM 21156
Subsystem of EMBL GEMs Thermodesulfatator atlanticus DSM 21156, a genome-scale metabolic model of Thermodesulfatator atlanticus DSM 21156. It holds 114 reactions and 14 genes.
The model file names no subsystems; reactions are grouped by the subsystem or pathway that their identifiers have in BiGG, VMH, KEGG or MetaCyc, so a group may be only a fragment of its pathway.

- Dodecanoyl-ACP (n-C12:0ACP) + H+ + Phosphate => Acyl carrier protein + Dodecanoly-phosphate (n-C12:0) in the cytosol. Acyl-(acyl carrier protein):phosphate acyltransferase (C12:0), encoded by WP_022854444.1.
- Dodecanoly-phosphate (n-C12:0) + Glycerol 3-phosphate => 1-dodecanoyl-sn-glycerol 3-phosphate + H+ + Phosphate in the cytosol. Acyl-phosphate:glycerol-3-phosphate acyltransferase (C12:0), encoded by WP_022854293.1.
- 1-dodecanoyl-sn-glycerol 3-phosphate + Dodecanoyl-ACP (n-C12:0ACP) => Acyl carrier protein + 1,2-didodecanoyl-sn-glycerol 3-phosphate in the cytosol. 1-tetradecanoyl-sn-glycerol 3-phosphate O-acyltransferase (n-C12:0) (EC 2.3.1.51), encoded by WP_022852439.1.
- CTP + H+ + 1,2-didodecanoyl-sn-glycerol 3-phosphate => CDP-1,2-didodecanoylglycerol + Diphosphate in the cytosol. CDP-diacylglycerol synthetase (n-C12:0) (EC 2.7.7.41), encoded by WP_022852453.1 or WP_022854106.1.
- CDP-1,2-didodecanoylglycerol + Glycerol 3-phosphate => CMP + H+ + Phosphatidylglycerophosphate (didodecanoyl, n-C12:0) in the cytosol. Phosphatidylglycerol synthase (n-C12:0) (EC 2.7.8.5), encoded by WP_084677636.1.
- H2O + Phosphatidylglycerophosphate (didodecanoyl, n-C12:0) => Phosphatidylglycerol (didodecanoyl, n-C12:0) + Phosphate in the cytosol. Phosphatidylglycerol phosphate phosphatase (n-C14:0) (EC 3.1.3.27), encoded by WP_022854155.1.
- CDP-1,2-didodecanoylglycerol + L-Serine => CMP + H+ + Phosphatidylserine (didodecanoyl, n-C12:0) in the cytosol. Phosphatidylserine syntase (n-C12:0) (EC 2.7.8.8), encoded by WP_022853470.1.
- H+ + Phosphatidylserine (didodecanoyl, n-C12:0) => CO2 + Phosphatidylethanolamine (didodecanoyl, n-C12:0) in the cytosol. Phosphatidylserine decarboxylase (n-C12:0) (EC 4.1.1.65), encoded by WP_022853471.1.
- Dodecanoly-phosphate (n-C12:0) + H2O => Dodecanoate (n-C12:0) + 2 H+ + Phosphate in the cytosol. Acylphosphatase (C12:0), encoded by WP_022852705.1.
- 2-Acyl-sn-glycero-3-phosphoethanolamine (n-C12:0) + ATP + Dodecanoate (n-C12:0) => AMP + Phosphatidylethanolamine (didodecanoyl, n-C12:0) + Diphosphate in the cytosol. 2-acyl-glycerophospho-ethanolamine acyltransferase (n-C12:0), encoded by WP_022852872.1 or WP_022854457.1.
- 2-Acyl-sn-glycero-3-phosphoglycerol (n-C12:0) + ATP + Dodecanoate (n-C12:0) => AMP + Phosphatidylglycerol (didodecanoyl, n-C12:0) + Diphosphate in the cytosol. 2-acyl-glycerophospho-glycerol acyltransferase (n-C12:0), encoded by WP_022852872.1 or WP_022854457.1.
- H+ + Myristoyl-ACP (n-C14:0ACP) + Phosphate => Acyl carrier protein + Tetradecanoyl-phosphate (n-C14:0) in the cytosol. Acyl-(acyl carrier protein):phosphate acyltransferase (C14:0), encoded by WP_022854444.1.
- Glycerol 3-phosphate + Tetradecanoyl-phosphate (n-C14:0) => 1-tetradecanoyl-sn-glycerol 3-phosphate + H+ + Phosphate in the cytosol. Acyl-phosphate:glycerol-3-phosphate acyltransferase (C14:0), encoded by WP_022854293.1.
- 1-tetradecanoyl-sn-glycerol 3-phosphate + Myristoyl-ACP (n-C14:0ACP) => Acyl carrier protein + 1,2-ditetradecanoyl-sn-glycerol 3-phosphate in the cytosol. 1-tetradecanoyl-sn-glycerol 3-phosphate O-acyltransferase (n-C14:0) (EC 2.3.1.51), encoded by WP_022852439.1.
- CTP + H+ + 1,2-ditetradecanoyl-sn-glycerol 3-phosphate => CDP-1,2-ditetradecanoylglycerol + Diphosphate in the cytosol. CDP-diacylglycerol synthetase (n-C14:0) (EC 2.7.7.41), encoded by WP_022852453.1 or WP_022854106.1.
- CDP-1,2-ditetradecanoylglycerol + Glycerol 3-phosphate => CMP + H+ + Phosphatidylglycerophosphate (ditetradecanoyl, n-C14:0) in the cytosol. Phosphatidylglycerol synthase (n-C14:0), encoded by WP_084677636.1.
- H2O + Phosphatidylglycerophosphate (ditetradecanoyl, n-C14:0) => Phosphatidylglycerol (ditetradecanoyl, n-C14:0) + Phosphate in the cytosol. Phosphatidylglycerol phosphate phosphatase (n-C14:0), encoded by WP_022854155.1.
- CDP-1,2-ditetradecanoylglycerol + L-Serine => CMP + H+ + Phosphatidylserine (ditetradecanoyl, n-C14:0) in the cytosol. Phosphatidylserine syntase (n-C14:0), encoded by WP_022853470.1.
- H+ + Phosphatidylserine (ditetradecanoyl, n-C14:0) => CO2 + Phosphatidylethanolamine (ditetradecanoyl, n-C14:0) in the cytosol. Phosphatidylserine decarboxylase (n-C14:0), encoded by WP_022853471.1.
- H2O + Tetradecanoyl-phosphate (n-C14:0) => 2 H+ + Phosphate + Tetradecanoate (n-C14:0) in the cytosol. Acylphosphatase (C14:0), encoded by WP_022852705.1.
- 2-Acyl-sn-glycero-3-phosphoethanolamine (n-C14:0) + ATP + Tetradecanoate (n-C14:0) => AMP + Phosphatidylethanolamine (ditetradecanoyl, n-C14:0) + Diphosphate in the cytosol. 2-acyl-glycerophospho-ethanolamine acyltransferase (n-C14:0), encoded by WP_022852872.1 or WP_022854457.1.
- 2-Acyl-sn-glycero-3-phosphoglycerol (n-C14:0) + ATP + Tetradecanoate (n-C14:0) => AMP + Phosphatidylglycerol (ditetradecanoyl, n-C14:0) + Diphosphate in the cytosol. 2-acyl-glycerophospho-glycerol acyltransferase (n-C14:0), encoded by WP_022852872.1 or WP_022854457.1.
- H+ + Phosphate + Cis-tetradec-7-enoyl-[acyl-carrier protein] (n-C14:1) => Acyl carrier protein + Tetradecanoyl-phosphate (n-C14:1) in the cytosol. Acyl-(acyl carrier protein):phosphate acyltransferase (C14:1), encoded by WP_022854444.1.
- Glycerol 3-phosphate + Tetradecanoyl-phosphate (n-C14:1) => 1-tetradec-7-enoyl-sn-glycerol 3-phosphate + H+ + Phosphate in the cytosol. Acyl-phosphate:glycerol-3-phosphate acyltransferase (C14:1), encoded by WP_022854293.1.
- 1-tetradec-7-enoyl-sn-glycerol 3-phosphate + Cis-tetradec-7-enoyl-[acyl-carrier protein] (n-C14:1) => Acyl carrier protein + 1,2-ditetradec-7-enoyl-sn-glycerol 3-phosphate in the cytosol. 1-tetradec-7-enoyl-sn-glycerol 3-phosphate O-acyltransferase (n-C14:1) (EC 2.3.1.51), encoded by WP_022852439.1.
- CTP + H+ + 1,2-ditetradec-7-enoyl-sn-glycerol 3-phosphate => CDP-1,2-ditetradec-7-enoylglycerol + Diphosphate in the cytosol. CDP-diacylglycerol synthetase (n-C14:1) (EC 2.7.7.41), encoded by WP_022852453.1.
- CDP-1,2-ditetradec-7-enoylglycerol + Glycerol 3-phosphate => CMP + H+ + Phosphatidylglycerophosphate (ditetradec-7-enoyl, n-C14:1) in the cytosol. Phosphatidylglycerol synthase (n-C14:1), encoded by WP_084677636.1.
- H2O + Phosphatidylglycerophosphate (ditetradec-7-enoyl, n-C14:1) => Phosphatidylglycerol (ditetradec-7-enoyl, n-C14:1) + Phosphate in the cytosol. Phosphatidylglycerol phosphate phosphatase (n-C14:1), encoded by WP_022854155.1.
- CDP-1,2-ditetradec-7-enoylglycerol + L-Serine => CMP + H+ + Phosphatidylserine (ditetradec-7-enoyl, n-C14:1) in the cytosol. Phosphatidylserine syntase (n-C14:1), encoded by WP_022853470.1.
- H+ + Phosphatidylserine (ditetradec-7-enoyl, n-C14:1) => CO2 + Phosphatidylethanolamine (ditetradec-7-enoyl, n-C14:1) in the cytosol. Phosphatidylserine decarboxylase (n-C14:1), encoded by WP_022853471.1.
- H2O + Tetradecanoyl-phosphate (n-C14:1) => 2 H+ + Phosphate + Tetradecenoate (n-C14:1) in the cytosol. Acylphosphatase (C14:1), encoded by WP_022852705.1.
- 2-Acyl-sn-glycero-3-phosphoethanolamine (n-C14:1) + ATP + Tetradecenoate (n-C14:1) => AMP + Phosphatidylethanolamine (ditetradec-7-enoyl, n-C14:1) + Diphosphate in the cytosol. 2-acyl-glycerophospho-ethanolamine acyltransferase (n-C14:1), encoded by WP_022852872.1 or WP_022854457.1.
- 2-Acyl-sn-glycero-3-phosphoglycerol (n-C14:1) + ATP + Tetradecenoate (n-C14:1) => AMP + Phosphatidylglycerol (ditetradec-7-enoyl, n-C14:1) + Diphosphate in the cytosol. 2-acyl-glycerophospho-glycerol acyltransferase (n-C14:1), encoded by WP_022852872.1 or WP_022854457.1.
- H+ + Palmitoyl-ACP (n-C16:0ACP) + Phosphate => Acyl carrier protein + Hexadecanoyl-phosphate (n-C16:0) in the cytosol. Acyl-(acyl carrier protein):phosphate acyltransferase (C16:0), encoded by WP_022854444.1.
- Glycerol 3-phosphate + Hexadecanoyl-phosphate (n-C16:0) => 1-hexadecanoyl-sn-glycerol 3-phosphate + H+ + Phosphate in the cytosol. Acyl-phosphate:glycerol-3-phosphate acyltransferase (C16:0), encoded by WP_022854293.1.
- 1-hexadecanoyl-sn-glycerol 3-phosphate + Palmitoyl-ACP (n-C16:0ACP) => Acyl carrier protein + 1,2-dihexadecanoyl-sn-glycerol 3-phosphate in the cytosol. 1-hexadecanoyl-sn-glycerol 3-phosphate O-acyltransferase (n-C16:0) (EC 2.3.1.51), encoded by WP_022852439.1.
- CTP + H+ + 1,2-dihexadecanoyl-sn-glycerol 3-phosphate => CDP-1,2-dihexadecanoylglycerol + Diphosphate in the cytosol. CDP-diacylglycerol synthetase (n-C16:0) (EC 2.7.7.41), encoded by WP_022852453.1 or WP_022854106.1.
- CDP-1,2-dihexadecanoylglycerol + Glycerol 3-phosphate => CMP + H+ + Phosphatidylglycerophosphate (dihexadecanoyl, n-C16:0) in the cytosol. Phosphatidylglycerol synthase (n-C16:0) (EC 2.7.8.5), encoded by WP_022852900.1 or WP_084677636.1.
- H2O + Phosphatidylglycerophosphate (dihexadecanoyl, n-C16:0) => Phosphatidylglycerol (dihexadecanoyl, n-C16:0) + Phosphate in the cytosol. Phosphatidylglycerol phosphate phosphatase (n-C16:0) (EC 3.1.3.27), encoded by WP_022854155.1.
- CDP-1,2-dihexadecanoylglycerol + L-Serine => CMP + H+ + Phosphatidylserine (dihexadecanoyl, n-C16:0) in the cytosol. Phosphatidylserine syntase (n-C16:0) (EC 2.7.8.8), encoded by WP_022853470.1.
- H+ + Phosphatidylserine (dihexadecanoyl, n-C16:0) => CO2 + Phosphatidylethanolamine (dihexadecanoyl, n-C16:0) in the cytosol. Phosphatidylserine decarboxylase (n-C16:0) (EC 4.1.1.65), encoded by WP_022853471.1.
- H2O + Hexadecanoyl-phosphate (n-C16:0) => 2 H+ + Hexadecanoate (n-C16:0) + Phosphate in the cytosol. Acylphosphatase (C16:0), encoded by WP_022852705.1.
- 2-Acyl-sn-glycero-3-phosphoethanolamine (n-C16:0) + ATP + Hexadecanoate (n-C16:0) => AMP + Phosphatidylethanolamine (dihexadecanoyl, n-C16:0) + Diphosphate in the cytosol. 2-acyl-glycerophospho-ethanolamine acyltransferase (n-C16:0) (EC 2.3.1.40), encoded by WP_022852872.1 or WP_022854457.1.
- 2-Acyl-sn-glycero-3-phosphoglycerol (n-C16:0) + ATP + Hexadecanoate (n-C16:0) => AMP + Phosphatidylglycerol (dihexadecanoyl, n-C16:0) + Diphosphate in the cytosol. 2-acyl-glycerophospho-glycerol acyltransferase (n-C16:0), encoded by WP_022852872.1 or WP_022854457.1.
- H+ + Cis-hexadec-9-enoyl-[acyl-carrier protein] (n-C16:1) + Phosphate => Acyl carrier protein + Hexadecanoyl-phosphate (n-C16:1) in the cytosol. Acyl-(acyl carrier protein):phosphate acyltransferase (C16:1), encoded by WP_022854444.1.
- Glycerol 3-phosphate + Hexadecanoyl-phosphate (n-C16:1) => 1-hexadec-9-enoyl-sn-glycerol 3-phosphate + H+ + Phosphate in the cytosol. Acyl-phosphate:glycerol-3-phosphate acyltransferase (C16:1), encoded by WP_022854293.1.
- 1-hexadec-9-enoyl-sn-glycerol 3-phosphate + Cis-hexadec-9-enoyl-[acyl-carrier protein] (n-C16:1) => Acyl carrier protein + 1,2-dihexadec-9-enoyl-sn-glycerol 3-phosphate in the cytosol. 1-hexadec-7-enoyl-sn-glycerol 3-phosphate O-acyltransferase (n-C16:1) (EC 2.3.1.51), encoded by WP_022852439.1.
- CTP + H+ + 1,2-dihexadec-9-enoyl-sn-glycerol 3-phosphate => CDP-1,2-dihexadec-9-enoylglycerol + Diphosphate in the cytosol. CDP-diacylglycerol synthetase (n-C16:1) (EC 2.7.7.41), encoded by WP_022852453.1 or WP_022854106.1.
- CDP-1,2-dihexadec-9-enoylglycerol + Glycerol 3-phosphate => CMP + H+ + Phosphatidylglycerophosphate (dihexadec-9-enoyl, n-C16:1) in the cytosol. Phosphatidylglycerol synthase (n-C16:1) (EC 2.7.8.5), encoded by WP_084677636.1.
- H2O + Phosphatidylglycerophosphate (dihexadec-9-enoyl, n-C16:1) => Phosphatidylglycerol (dihexadec-9-enoyl, n-C16:1) + Phosphate in the cytosol. Phosphatidylglycerol phosphate phosphatase (n-C16:1) (EC 3.1.3.27), encoded by WP_022854155.1.
- CDP-1,2-dihexadec-9-enoylglycerol + L-Serine => CMP + H+ + Phosphatidylserine (dihexadec-9-enoyl, n-C16:1) in the cytosol. Phosphatidylserine syntase (n-C16:1) (EC 2.7.8.8), encoded by WP_022853470.1.
- H+ + Phosphatidylserine (dihexadec-9-enoyl, n-C16:1) => CO2 + Phosphatidylethanolamine (dihexadec-9enoyl, n-C16:1) in the cytosol. Phosphatidylserine decarboxylase (n-C16:1) (EC 4.1.1.65), encoded by WP_022853471.1.
- H2O + Hexadecanoyl-phosphate (n-C16:1) => 2 H+ + Hexadecenoate (n-C16:1) + Phosphate in the cytosol. Acylphosphatase (C16:1), encoded by WP_022852705.1.
- 2-Acyl-sn-glycero-3-phosphoglycerol (n-C16:1) + ATP + Hexadecenoate (n-C16:1) => AMP + Phosphatidylglycerol (dihexadec-9-enoyl, n-C16:1) + Diphosphate in the cytosol. 2-acyl-glycerophospho-glycerol acyltransferase (n-C16:1), encoded by WP_022852872.1 or WP_022854457.1.
- H+ + Octadecanoyl-ACP (n-C18:0ACP) + Phosphate => Acyl carrier protein + Octadecanoyl-phosphate (n-C18:0) in the cytosol. Acyl-(acyl carrier protein):phosphate acyltransferase (C18:0), encoded by WP_022854444.1.
- Glycerol 3-phosphate + Octadecanoyl-phosphate (n-C18:0) => 1-octadecanoyl-sn-glycerol 3-phosphate + H+ + Phosphate in the cytosol. Acyl-phosphate:glycerol-3-phosphate acyltransferase (C18:0), encoded by WP_022854293.1.
- 1-octadecanoyl-sn-glycerol 3-phosphate + Octadecanoyl-ACP (n-C18:0ACP) => Acyl carrier protein + 1,2-dioctadecanoyl-sn-glycerol 3-phosphate in the cytosol. 1-octadecanoyl-sn-glycerol 3-phosphate O-acyltransferase (n-C18:0) (EC 2.3.1.51), encoded by WP_022852439.1.
- CTP + H+ + 1,2-dioctadecanoyl-sn-glycerol 3-phosphate => CDP-1,2-dioctadecanoylglycerol + Diphosphate in the cytosol. CDP-diacylglycerol synthetase (n-C18:0) (EC 2.7.7.41), encoded by WP_022852453.1 or WP_022854106.1.
- CDP-1,2-dioctadecanoylglycerol + Glycerol 3-phosphate => CMP + H+ + Phosphatidylglycerophosphate (dioctadecanoyl, n-C18:0) in the cytosol. Phosphatidylglycerol synthase (n-C18:0) (EC 2.7.8.5), encoded by WP_084677636.1.
- H2O + Phosphatidylglycerophosphate (dioctadecanoyl, n-C18:0) => Phosphatidylglycerol (dioctadecanoyl, n-C18:0) + Phosphate in the cytosol. Phosphatidylglycerol phosphate phosphatase (n-C18:0) (EC 3.1.3.27), encoded by WP_022854155.1.
- CDP-1,2-dioctadecanoylglycerol + L-Serine => CMP + H+ + Phosphatidylserine (dioctadecanoyl, n-C18:0) in the cytosol. Phosphatidylserine syntase (n-C18:0) (EC 2.7.8.8), encoded by WP_022853470.1.
- H+ + Phosphatidylserine (dioctadecanoyl, n-C18:0) => CO2 + Phosphatidylethanolamine (dioctadecanoyl, n-C18:0) in the cytosol. Phosphatidylserine decarboxylase (n-C18:0) (EC 4.1.1.65), encoded by WP_022853471.1.
- H2O + Octadecanoyl-phosphate (n-C18:0) => 2 H+ + Octadecanoate (n-C18:0) + Phosphate in the cytosol. Acylphosphatase (C18:0), encoded by WP_022852705.1.
- 2-Acyl-sn-glycero-3-phosphoethanolamine (n-C18:0) + ATP + Octadecanoate (n-C18:0) => AMP + Phosphatidylethanolamine (dioctadecanoyl, n-C18:0) + Diphosphate in the cytosol. 2-acyl-glycerophospho-ethanolamine acyltransferase (n-C18:0) (EC 2.3.1.40), encoded by WP_022852872.1 or WP_022854457.1.
- 2-Acyl-sn-glycero-3-phosphoglycerol (n-C18:0) + ATP + Octadecanoate (n-C18:0) => AMP + Phosphatidylglycerol (dioctadecanoyl, n-C18:0) + Diphosphate in the cytosol. 2-acyl-glycerophospho-glycerol acyltransferase (n-C18:0), encoded by WP_022852872.1 or WP_022854457.1.
- H+ + Cis-octadec-11-enoyl-[acyl-carrier protein] (n-C18:1) + Phosphate => Acyl carrier protein + Octadecanoyl-phosphate (n-C18:1) in the cytosol. Acyl-(acyl carrier protein):phosphate acyltransferase (C18:1), encoded by WP_022854444.1.
- Glycerol 3-phosphate + Octadecanoyl-phosphate (n-C18:1) => 1-octadec-11-enoyl-sn-glycerol 3-phosphate + H+ + Phosphate in the cytosol. Acyl-phosphate:glycerol-3-phosphate acyltransferase (C18:1), encoded by WP_022854293.1.
- 1-octadec-11-enoyl-sn-glycerol 3-phosphate + Cis-octadec-11-enoyl-[acyl-carrier protein] (n-C18:1) => Acyl carrier protein + 1,2-dioctadec-11-enoyl-sn-glycerol 3-phosphate in the cytosol. 1-octadec-7-enoyl-sn-glycerol 3-phosphate O-acyltransferase (n-C18:1) (EC 2.3.1.51), encoded by WP_022852439.1.
- CTP + H+ + 1,2-dioctadec-11-enoyl-sn-glycerol 3-phosphate => CDP-1,2-dioctadec-11-enoylglycerol + Diphosphate in the cytosol. CDP-diacylglycerol synthetase (n-C18:1) (EC 2.7.7.41), encoded by WP_022852453.1 or WP_022854106.1.
- CDP-1,2-dioctadec-11-enoylglycerol + Glycerol 3-phosphate => CMP + H+ + Phosphatidylglycerophosphate (dioctadec-11-enoyl, n-C18:1) in the cytosol. Phosphatidylglycerol synthase (n-C18:1) (EC 2.7.8.5), encoded by WP_084677636.1.
- H2O + Phosphatidylglycerophosphate (dioctadec-11-enoyl, n-C18:1) => Phosphatidylglycerol (dioctadec-11-enoyl, n-C18:1) + Phosphate in the cytosol. Phosphatidylglycerol phosphate phosphatase (n-C18:1) (EC 3.1.3.27), encoded by WP_022854155.1.
- CDP-1,2-dioctadec-11-enoylglycerol + L-Serine => CMP + H+ + Phosphatidylserine (dioctadec-11-enoyl, n-C18:1) in the cytosol. Phosphatidylserine syntase (n-C18:1) (EC 2.7.8.8), encoded by WP_022853470.1.
- H+ + Phosphatidylserine (dioctadec-11-enoyl, n-C18:1) => CO2 + Phosphatidylethanolamine (dioctadec-11-enoyl, n-C18:1) in the cytosol. Phosphatidylserine decarboxylase (n-C18:1) (EC 4.1.1.65), encoded by WP_022853471.1.
- H2O + Octadecanoyl-phosphate (n-C18:1) => 2 H+ + Octadecenoate (n-C18:1) + Phosphate in the cytosol. Acylphosphatase (C18:1), encoded by WP_022852705.1.
- 2-Acyl-sn-glycero-3-phosphoethanolamine (n-C18:1) + ATP + Octadecenoate (n-C18:1) => AMP + Phosphatidylethanolamine (dioctadec-11-enoyl, n-C18:1) + Diphosphate in the cytosol. 2-acyl-glycerophospho-ethanolamine acyltransferase (n-C18:1), encoded by WP_022852872.1 or WP_022854457.1.
- 2-Acyl-sn-glycero-3-phosphoglycerol (n-C18:1) + ATP + Octadecenoate (n-C18:1) => AMP + Phosphatidylglycerol (dioctadec-11-enoyl, n-C18:1) + Diphosphate in the cytosol. 2-acyl-glycerophospho-glycerol acyltransferase (n-C18:1), encoded by WP_022852872.1 or WP_022854457.1.
- 2-Acyl-sn-glycero-3-phosphoethanolamine (n-C12:0) + H2O => Dodecanoate (n-C12:0) + Sn-Glycero-3-phosphoethanolamine + H+ in the cytosol. Lysophospholipase L2 (2-acylglycerophosphoethanolamine, n-C12:0), no gene assigned.
- Sn-Glycero-3-phosphoethanolamine + H2O => Ethanolamine + Glycerol 3-phosphate + H+ in the cytosol. Glycerophosphodiester phosphodiesterase (Glycerophosphoethanolamine) (EC 3.1.4.46), no gene assigned.
- Glycerol 3-phosphate + NAD+ <=> Dihydroxyacetone phosphate + H+ + NADH in the cytosol. Glycerol-3-phosphate dehydrogenase (NAD) (EC 1.1.1.94), encoded by WP_022854186.1.
- 2-Acyl-sn-glycero-3-phosphoethanolamine (n-C14:0) + H2O => Sn-Glycero-3-phosphoethanolamine + H+ + Tetradecanoate (n-C14:0) in the cytosol. Lysophospholipase L2 (2-acylglycerophosphoethanolamine, n-C14:0), no gene assigned.
- 2-Acyl-sn-glycero-3-phosphoethanolamine (n-C14:1) + H2O => Sn-Glycero-3-phosphoethanolamine + H+ + Tetradecenoate (n-C14:1) in the cytosol. Lysophospholipase L2 (2-acylglycerophosphoethanolamine, n-C14:1), no gene assigned.
- 2-Acyl-sn-glycero-3-phosphoethanolamine (n-C18:1) + H2O => Sn-Glycero-3-phosphoethanolamine + H+ + Octadecenoate (n-C18:1) in the cytosol. Lysophospholipase L2 (2-acylglycerophosphoethanolamine, n-C18:1), no gene assigned.
- 2-Acyl-sn-glycero-3-phosphoglycerol (n-C12:0) + H2O => Dodecanoate (n-C12:0) + Glycerophosphoglycerol + H+ in the cytosol. Lysophospholipase L2 (2-acylglycerophosphoglycerol, n-C12:0), no gene assigned.
- Glycerophosphoglycerol + H2O => Glycerol + Glycerol 3-phosphate + H+ in the cytosol. Glycerophosphodiester phosphodiesterase (Glycerophosphoglycerol) (EC 3.1.4.46), no gene assigned.
- 2-Acyl-sn-glycero-3-phosphoglycerol (n-C14:0) + H2O => Glycerophosphoglycerol + H+ + Tetradecanoate (n-C14:0) in the cytosol. Lysophospholipase L2 (2-acylglycerophosphoglycerol, n-C14:0), no gene assigned.
- 2-Acyl-sn-glycero-3-phosphoglycerol (n-C14:1) + H2O => Glycerophosphoglycerol + H+ + Tetradecenoate (n-C14:1) in the cytosol. Lysophospholipase L2 (2-acylglycerophosphoglycerol, n-C14:1), no gene assigned.
- 2-Acyl-sn-glycero-3-phosphoglycerol (n-C16:0) + H2O => Glycerophosphoglycerol + H+ + Hexadecanoate (n-C16:0) in the cytosol. Lysophospholipase L2 (2-acylglycerophosphoglycerol, n-C16:0), no gene assigned.
- 2-Acyl-sn-glycero-3-phosphoglycerol (n-C16:1) + H2O => Glycerophosphoglycerol + H+ + Hexadecenoate (n-C16:1) in the cytosol. Lysophospholipase L2 (2-acylglycerophosphoglycerol, n-C16:1), no gene assigned.
- 2-Acyl-sn-glycero-3-phosphoglycerol (n-C18:0) + H2O => Glycerophosphoglycerol + H+ + Octadecanoate (n-C18:0) in the cytosol. Lysophospholipase L2 (2-acylglycerophosphoglycerol, n-C18:0), no gene assigned.
- 2-Acyl-sn-glycero-3-phosphoglycerol (n-C18:1) + H2O => Glycerophosphoglycerol + H+ + Octadecenoate (n-C18:1) in the cytosol. Lysophospholipase L2 (2-acylglycerophosphoglycerol, n-C18:1), no gene assigned.
- H2O + Phosphatidylglycerophosphate (didodecanoyl, n-C12:0) => Phosphatidylglycerol (didodecanoyl, n-C12:0) + Phosphate in the periplasm. Phosphatidylglycerol phosphate phosphatase (periplasm, n-C14:0) (EC 3.1.3.27), encoded by WP_022854155.1.
- H2O + Phosphatidylglycerol (didodecanoyl, n-C12:0) => 2-Acyl-sn-glycero-3-phosphoglycerol (n-C12:0) + Dodecanoate (n-C12:0) + H+ in the periplasm. Phospholipase A1 (phosphatidylglycerol, n-C12:0) (periplasm), no gene assigned.
- H2O + Phosphatidylglycerophosphate (ditetradecanoyl, n-C14:0) => Phosphatidylglycerol (ditetradecanoyl, n-C14:0) + Phosphate in the periplasm. Phosphatidylglycerol phosphate phosphatase (periplasm, n-C14:0), encoded by WP_022854155.1.
- H2O + Phosphatidylglycerol (ditetradecanoyl, n-C14:0) => 2-Acyl-sn-glycero-3-phosphoglycerol (n-C14:0) + H+ + Tetradecanoate (n-C14:0) in the periplasm. Phospholipase A1 (phosphatidylglycerol, n-C14:0) (periplasm), no gene assigned.
- H2O + Phosphatidylglycerophosphate (ditetradec-7-enoyl, n-C14:1) => Phosphatidylglycerol (ditetradec-7-enoyl, n-C14:1) + Phosphate in the periplasm. Phosphatidylglycerol phosphate phosphatase (periplasm, n-C14:1), encoded by WP_022854155.1.
- H2O + Phosphatidylglycerol (ditetradec-7-enoyl, n-C14:1) => 2-Acyl-sn-glycero-3-phosphoglycerol (n-C14:1) + H+ + Tetradecenoate (n-C14:1) in the periplasm. Phospholipase A1 (phosphatidylglycerol, n-C14:1) (periplasm), no gene assigned.
- H2O + Phosphatidylglycerophosphate (dihexadecanoyl, n-C16:0) => Phosphatidylglycerol (dihexadecanoyl, n-C16:0) + Phosphate in the periplasm. Phosphatidylglycerol phosphate phosphatase (periplasm, n-C16:0) (EC 3.1.3.27), encoded by WP_022854155.1.
- H2O + Phosphatidylglycerol (dihexadecanoyl, n-C16:0) => 2-Acyl-sn-glycero-3-phosphoglycerol (n-C16:0) + H+ + Hexadecanoate (n-C16:0) in the periplasm. Phospholipase A1 (phosphatidylglycerol, n-C16:0) (periplasm), no gene assigned.
- H2O + Phosphatidylglycerophosphate (dihexadec-9-enoyl, n-C16:1) => Phosphatidylglycerol (dihexadec-9-enoyl, n-C16:1) + Phosphate in the periplasm. Phosphatidylglycerol phosphate phosphatase (periplasm, n-C16:1) (EC 3.1.3.27), encoded by WP_022854155.1.
- H2O + Phosphatidylglycerol (dihexadec-9-enoyl, n-C16:1) => 2-Acyl-sn-glycero-3-phosphoglycerol (n-C16:1) + H+ + Hexadecenoate (n-C16:1) in the periplasm. Phospholipase A1 (phosphatidylglycerol, n-C16:1) (periplasm), no gene assigned.
- H2O + Phosphatidylglycerophosphate (dioctadecanoyl, n-C18:0) => Phosphatidylglycerol (dioctadecanoyl, n-C18:0) + Phosphate in the periplasm. Phosphatidylglycerol phosphate phosphatase (periplasm, n-C18:0) (EC 3.1.3.27), encoded by WP_022854155.1.
- H2O + Phosphatidylglycerol (dioctadecanoyl, n-C18:0) => 2-Acyl-sn-glycero-3-phosphoglycerol (n-C18:0) + H+ + Octadecanoate (n-C18:0) in the periplasm. Phospholipase A1 (phosphatidylglycerol, n-C18:0) (periplasm), no gene assigned.
- H2O + Phosphatidylglycerophosphate (dioctadec-11-enoyl, n-C18:1) => Phosphatidylglycerol (dioctadec-11-enoyl, n-C18:1) + Phosphate in the periplasm. Phosphatidylglycerol phosphate phosphatase (periplasm, n-C18:1) (EC 3.1.3.27), encoded by WP_022854155.1.
- H2O + Phosphatidylglycerol (dioctadec-11-enoyl, n-C18:1) => 2-Acyl-sn-glycero-3-phosphoglycerol (n-C18:1) + H+ + Octadecenoate (n-C18:1) in the periplasm. Phospholipase A1 (phosphatidylglycerol, n-C18:1) (periplasm), no gene assigned.
- H2O + Phosphatidylethanolamine (didodecanoyl, n-C12:0) => 2-Acyl-sn-glycero-3-phosphoethanolamine (n-C12:0) + Dodecanoate (n-C12:0) + H+ in the periplasm. Phospholipase A1 (phosphatidylethanolamine, n-C12:0) (periplasm), no gene assigned.
- H2O + Phosphatidylethanolamine (ditetradecanoyl, n-C14:0) => 2-Acyl-sn-glycero-3-phosphoethanolamine (n-C14:0) + H+ + Tetradecanoate (n-C14:0) in the periplasm. Phospholipase A1 (phosphatidylethanolamine, n-C14:0) (periplasm), no gene assigned.
- H2O + Phosphatidylethanolamine (ditetradec-7-enoyl, n-C14:1) => 2-Acyl-sn-glycero-3-phosphoethanolamine (n-C14:1) + H+ + Tetradecenoate (n-C14:1) in the periplasm. Phospholipase A1 (phosphatidylethanolamine, n-C14:1) (periplasm), no gene assigned.
- H2O + Phosphatidylethanolamine (dioctadec-11-enoyl, n-C18:1) => 2-Acyl-sn-glycero-3-phosphoethanolamine (n-C18:1) + H+ + Octadecenoate (n-C18:1) in the periplasm. Phospholipase A1 (phosphatidylethanolamine, n-C18:1) (periplasm), no gene assigned.
- H2O + Phosphatidylethanolamine (dihexadecanoyl, n-C16:0) => 1-Acyl-sn-glycero-3-phosphoethanolamine (n-C16:0) + H+ + Hexadecanoate (n-C16:0) in the periplasm. Phospholipase A2 (phosphatidylethanolamine, n-C16:0) (periplasm), no gene assigned.
- 1-Acyl-sn-glycero-3-phosphoethanolamine (n-C16:0) + H2O => Sn-Glycero-3-phosphoethanolamine + H+ + Hexadecanoate (n-C16:0) in the periplasm. Lysophospholipase L1 (2-acylglycerophosphoethanolamine, n-C16:0) (periplasm), no gene assigned.
- H2O + Phosphatidylethanolamine (dihexadec-9enoyl, n-C16:1) => 1-Acyl-sn-glycero-3-phosphoethanolamine (n-C16:1) + H+ + Hexadecenoate (n-C16:1) in the periplasm. Phospholipase A2 (phosphatidylethanolamine, n-C16:1) (periplasm), no gene assigned.
- 1-Acyl-sn-glycero-3-phosphoethanolamine (n-C16:1) + H2O => Sn-Glycero-3-phosphoethanolamine + H+ + Hexadecenoate (n-C16:1) in the periplasm. Lysophospholipase L1 (2-acylglycerophosphoethanolamine, n-C16:1) (periplasm), no gene assigned.
- H2O + Phosphatidylethanolamine (dioctadecanoyl, n-C18:0) => 1-Acyl-sn-glycero-3-phosphoethanolamine (n-C18:0) + H+ + Octadecanoate (n-C18:0) in the periplasm. Phospholipase A2 (phosphatidylethanolamine, n-C18:0) (periplasm), no gene assigned.
- 1-Acyl-sn-glycero-3-phosphoethanolamine (n-C18:0) + H2O => Sn-Glycero-3-phosphoethanolamine + H+ + Octadecanoate (n-C18:0) in the periplasm. Lysophospholipase L1 (2-acylglycerophosphoethanolamine, n-C18:0) (periplasm), no gene assigned.

Genes: WP_022852872.1, WP_022854457.1, WP_022854444.1, WP_022852439.1, WP_022854293.1, WP_022852705.1, WP_022852453.1, WP_022854106.1, WP_022854186.1, WP_022854155.1, WP_084677636.1, WP_022852900.1, WP_022853471.1, WP_022853470.1